Organism: Methylobacterium currus. Proteins placed by automatic annotation (unreviewed entries).

Member: dTDP-4-dehydrorhamnose 3,5-epimerase (EC 5.1.3.13). Genes: rfbC (DA075_15405, A0A2R4WKS0)
  dTDP-4-dehydro-6-deoxy-alpha-D-glucose = dTDP-4-dehydro-beta-L-rhamnose [RHEA:16969]
Member: dTDP-4-dehydrorhamnose reductase (EC 1.1.1.133). Genes: rfbD (DA075_15395, A0A2R4WKS3)
  dTDP-beta-L-rhamnose + NADP(+) = dTDP-4-dehydro-beta-L-rhamnose + NADPH + H(+) [RHEA:21796]

Pathway: dTDP-L-rhamnose biosynthesis (carbohydrate biosynthesis) in Methylobacterium currus.
